Pathway: Biosynthesis of various plant secondary metabolites - Wohlfahrtiimonas chitiniclastica
KEGG pathway wcn00999
Organism: Wohlfahrtiimonas chitiniclastica (Prokaryotes > Bacteria > other Gammaproteobacteria > Wohlfahrtiimonas)
The steps and any description are KEGG's general ones. This genome's genes are matched to them by orthology.
Class: Metabolism > Biosynthesis of other secondary metabolites

Reactions:
- L-Methionine => S-Adenosyl-L-methionine. Orthophosphate + Diphosphate + S-Adenosyl-L-methionine <=> ATP + L-Methionine + H2O (R00177, EC 2.5.1.6). Catalysed by S-adenosylmethionine synthetase: metK (PE074_09820).
- 3-Dehydroshikimate => 3,5-Dehydroshikimate. 3-Dehydroshikimate + NADP+ <=> 3,5-Dehydroshikimate + NADPH + H+ (R12885, EC 1.1.1.25). Catalysed by shikimate dehydrogenase: aroE (PE074_03575), PE074_08260.
